L-serine biosynthesis in Anabaenopsis elenkinii CCIBt3563

Class: Amino-acid biosynthesis. Proteins placed by automatic annotation (unreviewed entries).

Sub-pathway: L-serine from 3-phospho-D-glycerate
Step 1 of 3: phosphoglycerate dehydrogenase (EC 1.1.1.95); 2-oxoglutarate reductase (EC 1.1.1.399). Genes: IM676_13735 (A0A7U3NMU7)
  (2R)-3-phosphoglycerate + NAD(+) = 3-phosphooxypyruvate + NADH + H(+) [RHEA:12641]
  (R)-2-hydroxyglutarate + NAD(+) = 2-oxoglutarate + NADH + H(+) [RHEA:49612]
